Pathway: Flagellar assembly - Methylobacterium fujisawaense
KEGG pathway mfuj02040
Organism: Methylobacterium fujisawaense (Prokaryotes > Bacteria > Alphaproteobacteria > Methylobacterium)
Derived from the reference map by orthology, which does not show that the pathway is active here.
Only part of this genome's gene assignments is listed here.
Class: Cellular Processes > Cell motility

Genes:
- flgB (ABC766_28650): flagellar basal-body rod protein FlgB [K02387]
- ABC766_11710: flagellar hook-basal body complex protein [K02390]
- flgG (ABC766_04965): flagellar basal-body rod protein FlgG [K02392]
- flgH (ABC766_04955): flagellar L-ring protein FlgH [K02393]
- flgK (ABC766_11705): flagellar hook-associated protein 1 [K02396]
- flhA (ABC766_11540): flagellar biosynthesis protein FlhA [K02400]
- flhB (ABC766_28675): flagellar biosynthesis protein FlhB [K02401]
- ABC766_25225: flagellin [K02406]
- fliE (ABC766_28660): flagellar hook-basal body complex protein FliE [K02408]
- ABC766_13565: flagellar motor switch protein FliG [K02410]
- fliI (ABC766_11555): flagellum-specific ATP synthase [K02412; EC 7.4.2.8]
- fliJ (ABC766_11550): flagellar protein FliJ [K02413]
- ABC766_13545: flagellar hook-length control protein FliK [K02414]
- fliL (ABC766_04975): flagellar protein FliL [K02415]
- fliM (ABC766_04980): flagellar motor switch protein FliM [K02416]
- fliP (ABC766_13605): flagellar biosynthesis protein FliP [K02419]
- fliP (ABC766_33495): flagellar biosynthesis protein FliP [K02419]
- fliQ (ABC766_28665): flagellar biosynthesis protein FliQ [K02420]
- fliR (ABC766_28670): flagellar biosynthesis protein FliR [K02421]
- rpoD (ABC766_06390): RNA polymerase primary sigma factor [K03086]
- rpoN (ABC766_27660): RNA polymerase sigma-54 factor [K03092]
